Organism: Streptomyces prasinopilosus. Proteins placed by automatic annotation (unreviewed entries).

Sub-pathway: pyridoxine 5'-phosphate from D-erythrose 4-phosphate
Step 3 of 5: phosphoserine transaminase (EC 2.6.1.52). Genes: serC (SAMN05216505_104202, A0A1G6QQZ2)
  O-phospho-L-serine + 2-oxoglutarate = 3-phosphooxypyruvate + L-glutamate [RHEA:14329]
  4-(phosphooxy)-L-threonine + 2-oxoglutarate = (R)-3-hydroxy-2-oxo-4-phosphooxybutanoate + L-glutamate [RHEA:16573]

Pathway: pyridoxine 5'-phosphate biosynthesis (cofactor biosynthesis) in Streptomyces prasinopilosus.
